MapMan bin: Protein homeostasis > ubiquitin-proteasome system > ubiquitin-fold protein conjugation > ubiquitin conjugation (ubiquitylation) > ubiquitin-ligase E3 activities > RING-domain E3 ligase activities > E3 ubiquitin ligase (FLY)
Species: Fragaria vesca
Database: MapMan bin assignment (PLAZA 5.0)
Identifier: 19.2.2.1.4.3.8
Parent bin: Protein homeostasis > ubiquitin-proteasome system > ubiquitin-fold protein conjugation > ubiquitin conjugation (ubiquitylation) > ubiquitin-ligase E3 activities > RING-domain E3 ligase activities

Genes assigned to this bin (1):
- FvH4_6g26490
